Cellular respiration > tricarboxylic acid cycle > isocitrate dehydrogenase heterodimer > catalytic component
Glycine max, MapMan bin assignment (MapMan store resource 533)

Identifier: 2.3.3.1
Parent bin: Cellular respiration > tricarboxylic acid cycle > isocitrate dehydrogenase heterodimer

Genes assigned to this bin (2):
- LOC100811326 (isocitrate dehydrogenase [NAD] catalytic subunit 5, mitochondrial)
- LOC100781465 (isocitrate dehydrogenase [NAD] catalytic subunit 5, mitochondrial)
